A KEGG organism pathway
Organism: Photinus pyralis (common eastern firefly) (Eukaryotes > Animals > Insects > Coleoptera)
Derived from the reference map by orthology, which does not show that the pathway is active here.

[Reaction sequence 1]
(1) beta-D-Glucose 6-phosphate => D-Glucono-1,5-lactone 6-phosphate. beta-D-Glucose 6-phosphate + NADP+ <=> D-Glucono-1,5-lactone 6-phosphate + NADPH + H+ (R02736, EC 1.1.1.363, 1.1.1.49). Catalysed by glucose-6-phosphate 1-dehydrogenase: 116160508, Zw (116165680). Alternatively: beta-D-Glucose 6-phosphate + NAD+ <=> D-Glucono-1,5-lactone 6-phosphate + NADH + H+ (R10907, EC 1.1.1.363). Catalysed by glucose-6-phosphate 1-dehydrogenase: 116160508, Zw.
(2) D-Glucono-1,5-lactone 6-phosphate => 6-Phospho-D-gluconate. D-Glucono-1,5-lactone 6-phosphate + H2O <=> 6-Phospho-D-gluconate (R02035, EC 3.1.1.31). Catalysed by 6-phosphogluconolactonase: 116180707.
(3) 6-Phospho-D-gluconate => D-Ribulose 5-phosphate. 6-Phospho-D-gluconate + NADP+ <=> D-Ribulose 5-phosphate + CO2 + NADPH + H+ (R01528, EC 1.1.1.44). Catalysed by 6-phosphogluconate dehydrogenase: 116159812. Alternatively: 6-Phospho-D-gluconate + NAD+ <=> D-Ribulose 5-phosphate + CO2 + NADH + H+ (R10221, EC 1.1.1.343). Catalysed by 6-phosphogluconate dehydrogenase: 116159812.
(4) D-Ribulose 5-phosphate <=> D-Xylulose 5-phosphate (R01529, EC 5.1.3.1). Catalysed by ribulose-phosphate 3-epimerase: Rpe (116166905).
(5) From the product of step 3: D-Ribulose 5-phosphate <=> D-Ribose 5-phosphate. D-Ribose 5-phosphate <=> D-Ribulose 5-phosphate (R01056, EC 5.3.1.6). Catalysed by ribose 5-phosphate isomerase A: 116167711.
(6) D-Ribose 5-phosphate + D-Xylulose 5-phosphate <=> Sedoheptulose 7-phosphate + D-Glyceraldehyde 3-phosphate. Sedoheptulose 7-phosphate + D-Glyceraldehyde 3-phosphate <=> D-Ribose 5-phosphate + D-Xylulose 5-phosphate (R01641, EC 2.2.1.1). Catalysed by transketolase: 116166148.
(7) Sedoheptulose 7-phosphate + D-Glyceraldehyde 3-phosphate <=> D-Erythrose 4-phosphate + D-Fructose 6-phosphate (R08575, EC 2.2.1.2). Catalysed by transaldolase: 116164399.
(8) D-Erythrose 4-phosphate + D-Xylulose 5-phosphate <=> D-Fructose 6-phosphate + D-Glyceraldehyde 3-phosphate. D-Fructose 6-phosphate + D-Glyceraldehyde 3-phosphate <=> D-Erythrose 4-phosphate + D-Xylulose 5-phosphate (R01067, EC 2.2.1.1). Catalysed by transketolase: 116166148.
(9) D-Fructose 6-phosphate <=> alpha-D-Glucose 6-phosphate. alpha-D-Glucose 6-phosphate <=> D-Fructose 6-phosphate (R13199, EC 5.3.1.9). Catalysed by glucose-6-phosphate isomerase: 116159389, 116168354.
(10) alpha-D-Glucose 6-phosphate <=> beta-D-Glucose 6-phosphate (R02739, EC 5.3.1.9). Catalysed by glucose-6-phosphate isomerase: 116159389, 116168354.

[Further reactions]
  D-Fructose 6-phosphate => D-Fructose 1,6-bisphosphate. ATP + D-Fructose 6-phosphate <=> ADP + D-Fructose 1,6-bisphosphate (R00756, EC 2.7.1.11). Catalysed by 6-phosphofructokinase 1: 116180234.
  D-Fructose 1,6-bisphosphate <=> D-Glyceraldehyde 3-phosphate. D-Fructose 1,6-bisphosphate <=> Glycerone phosphate + D-Glyceraldehyde 3-phosphate (R01068, EC 4.1.2.13). Catalysed by fructose-bisphosphate aldolase, class I: 116161107, 116161224.
  D-Ribose 5-phosphate <=> 5-Phospho-alpha-D-ribose 1-diphosphate. ATP + D-Ribose 5-phosphate <=> AMP + 5-Phospho-alpha-D-ribose 1-diphosphate (R01049, EC 2.7.6.1). Catalysed by ribose-phosphate pyrophosphokinase: Prps (116173272).
  D-Fructose 1,6-bisphosphate => D-Fructose 6-phosphate. D-Fructose 1,6-bisphosphate + H2O <=> D-Fructose 6-phosphate + Orthophosphate (R00762, EC 3.1.3.11). Catalysed by fructose-1,6-bisphosphatase I: 116165095.
  alpha-D-Glucose 6-phosphate <=> beta-D-Fructose 6-phosphate (R02740, EC 5.3.1.9). Catalysed by glucose-6-phosphate isomerase: 116159389, 116168354.
  D-Glycerate => 2-Phospho-D-glycerate. D-Glycerate + ATP <=> 2-Phospho-D-glycerate + ADP (R08572, EC 2.7.1.165). Catalysed by glycerate 2-kinase: 116168547.
  D-Glucose => D-Glucono-1,5-lactone. D-Glucose + Quinone <=> D-Glucono-1,5-lactone + Hydroquinone (R00305, EC 1.1.5.9). Catalysed by glucose 1-dehydrogenase (FAD, quinone): 116161140, 116161628, 116164853.
  D-Glucono-1,5-lactone => D-Gluconic acid. D-Glucono-1,5-lactone + H2O <=> D-Gluconic acid (R01519, EC 3.1.1.17). Catalysed by gluconolactonase: 116158928, 116159778, 116164328.
  D-Ribose <=> D-Ribose 5-phosphate. ATP + D-Ribose <=> ADP + D-Ribose 5-phosphate (R01051, EC 2.7.1.15). Catalysed by ribokinase: 116178002.
  alpha-D-Ribose 1-phosphate <=> D-Ribose 5-phosphate (R01057, EC 5.4.2.2, 5.4.2.7). Catalysed by phosphoglucomutase: Pgm1 (116161137); phosphoglucomutase / phosphopentomutase: 116164909.
  Sedoheptulose => Sedoheptulose 7-phosphate. ATP + Sedoheptulose <=> ADP + Sedoheptulose 7-phosphate (R01844, EC 2.7.1.14). Catalysed by sedoheptulokinase: 116176399.
  2-Deoxy-D-ribose 1-phosphate <=> 2-Deoxy-D-ribose 5-phosphate (R02749, EC 5.4.2.7). Catalysed by phosphoglucomutase / phosphopentomutase: 116164909.
  2-Deoxy-D-ribose 5-phosphate <=> D-Glyceraldehyde 3-phosphate. 2-Deoxy-D-ribose 5-phosphate <=> D-Glyceraldehyde 3-phosphate + Acetaldehyde (R01066, EC 4.1.2.4). Catalysed by deoxyribose-phosphate aldolase: 116168780.
  Deoxyribose <=> 2-Deoxy-D-ribose 5-phosphate. 2-Deoxy-D-ribose 5-phosphate + ADP <=> Deoxyribose + ATP (R02750, EC 2.7.1.15). Catalysed by ribokinase: 116178002.

[Compounds on the reference map, across all species]
Pyruvate; D-Glucose; D-Fructose 6-phosphate; D-Ribose 5-phosphate; D-Glyceraldehyde 3-phosphate; 5-Phospho-alpha-D-ribose 1-diphosphate; D-Ribose; 3-Phospho-D-glycerate; D-Glucono-1,5-lactone; D-Ribulose 5-phosphate; 2-Dehydro-3-deoxy-D-gluconate; beta-D-Glucose; D-Xylulose 5-phosphate; D-Gluconic acid; D-Glycerate; D-Erythrose 4-phosphate; 6-Phospho-D-gluconate; D-Fructose 1,6-bisphosphate; D-Glyceraldehyde; alpha-D-Ribose 1-phosphate; 2-Phospho-D-glycerate; alpha-D-Glucose 6-phosphate; 2-Deoxy-D-ribose 1-phosphate; 2-Deoxy-D-ribose 5-phosphate; D-Ribose 1,5-bisphosphate; beta-D-Glucose 6-phosphate; D-Ribulose 1,5-bisphosphate; 6-Phospho-2-dehydro-D-gluconate; D-Glucono-1,5-lactone 6-phosphate; Deoxyribose; Sedoheptulose; 2-Amino-2-deoxy-D-gluconate; 2-Dehydro-3-deoxy-6-phospho-D-gluconate; Sedoheptulose 7-phosphate; D-arabino-Hex-3-ulose 6-phosphate; 2-Keto-D-gluconic acid; D-Glucosaminate-6-phosphate

Name of this pathway: Pentose phosphate pathway - Photinus pyralis (common eastern firefly)
KEGG pathway ppyr00030
Class: Metabolism > Carbohydrate metabolism

The pentose phosphate pathway is a process of glucose turnover that produces NADPH as reducing equivalents and pentoses as essential parts of nucleotides. There are two different phases in the pathway. One is irreversible oxidative phase in which glucose-6P is converted to ribulose-5P by oxidative decarboxylation, and NADPH is generated. The other is reversible non-oxidative phase in which phosphorylated sugars are interconverted to generate xylulose-5P, ribulose-5P, and ribose-5P. Phosphoribosyl pyrophosphate (PRPP) formed from ribose-5P is an activated compound used in the biosynthesis of histidine and purine/pyrimidine nucleotides. This pathway map also shows the Entner-Doudoroff pathway where 6-P-gluconate is dehydrated and then cleaved into pyruvate and glyceraldehyde-3P.

[Modules complete in this genome]
  Pentose phosphate pathway (Pentose phosphate cycle) (M00004)
  PRPP biosynthesis, ribose-5P => PRPP (M00005)
  Pentose phosphate pathway, oxidative phase, glucose-6P => ribulose-5P (M00006)
  Pentose phosphate pathway, non-oxidative phase, fructose-6P => ribose-5P (M00007)

[Related pathways]
  Glycolysis / Gluconeogenesis; Pentose and glucuronate interconversions; Galactose metabolism; Purine metabolism; Pyrimidine metabolism; Histidine metabolism; Glyoxylate and dicarboxylate metabolism; Vitamin B6 metabolism
